L-phenylalanine degradation in Prauserella muralis

Class: Amino-acid degradation. Proteins placed by automatic annotation (unreviewed entries).

Other members. Genes: BAY60_20380 (A0A2V4AQE9)
